EMBL GEMs Nostoc calcicola FACHB 389: genome-scale metabolic model of Nostoc calcicola FACHB 389
Built automatically with CarveMe from the RefSeq genome (Machado et al. 2018, PMID 30192979).

The model has 1355 reactions, 1016 metabolites and 829 genes. Metabolites by compartment: cytosol 759, periplasm 147, extracellular space 110.
The model file names no subsystems; reactions are grouped by the subsystem or pathway that their identifiers have in BiGG, VMH, KEGG or MetaCyc, so a group may be only a fragment of its pathway.

Subsystems (reactions, genes):
- Cofactor and Prosthetic Group Biosynthesis: 128, 113
- Exchange and demand reactions: 113, 0
- Cell Envelope Biosynthesis: 105, 48
- Glycerophospholipid metabolism: 100, 16
- Transport, Inner Membrane: 92, 51
- Nucleotide Salvage Pathway: 70, 52
- Alternate Carbon Metabolism: 68, 65
- Transport: 50, 42
- Transport, Outer Membrane Porin: 41, 1
- Inorganic Ion Transport and Metabolism: 34, 41
- Murein Recycling: 32, 18
- Arginine and proline metabolism: 30, 32
- Membrane Lipid Metabolism: 28, 11
- Transport, extracellular: 27, 12
- Glycolysis / Gluconeogenesis: 26, 41
- Purine and Pyrimidine Biosynthesis: 23, 26
- Tyrosine, Tryptophan, and Phenylalanine Metabolism: 21, 34
- Methionine Metabolism: 18, 12
- Valine, leucine, and isoleucine metabolism: 15, 17
- Reactions with no subsystem: 14, 12
- Oxidative Phosphorylation: 14, 32
- Nitrogen metabolism: 13, 16
- Threonine and Lysine Metabolism: 12, 17
- Pentose phosphate pathway: 12, 15
- Cysteine Metabolism: 11, 19
- Histidine metabolism: 11, 10
- Lipopolysaccharide Biosynthesis / Recycling: 11, 4
- Murein Biosynthesis: 11, 4
- Folate Metabolism: 10, 12
- Transport, Outer Membrane: 9, 6
- Glycine and Serine Metabolism: 9, 11
- Alanine and Aspartate Metabolism: 8, 13
- Pyruvate metabolism: 7, 7
- Phosphate and sulfur: 7, 1
- 4 hydroxyphenylacetate catabolism: 6, 3
- PHAs Metabolism: 6, 1
- Citric Acid Cycle: 6, 6
- Vitamins and Cofactor Biosynthesis: 6, 4
- Aromatic Compounds Degradation, B Ketoadipate pathway: 5, 1
- Carbohydrates and related molecules: 5, 3
- Glyoxylate and dicarboxylate metabolism: 5, 8
- Methylglyoxal Metabolism: 4, 9
- Amino acids and related molecules: 4, 3
- Terpenoid backbone biosynthesis: 4, 2
- Fatty Acid Metabolism: 4, 0
- Glutamate metabolism: 4, 4
- Anaplerotic Reactions: 4, 4
- NAD Metabolism: 4, 2
- Fatty Acid Degradation: 3, 5
- Riboflavin metabolism: 3, 4
- Butanoate metabolism: 3, 6
- Pyrimidine metabolism: 3, 3
- Fatty acid activation: 3, 2
- Fructose and mannose metabolism: 3, 6
- Membrane bioenergetics: 3, 3
- Galactose metabolism: 3, 0
- Glycine, serine, alanine, and threonine metabolism: 3, 2
- Central Metabolism: 3, 3
- Amino Acid Metabolism: 3, 5
- Tyrosine metabolism: 2, 1
- Nucleotides and nucleic acids: 2, 0
- Glycerolipid metabolism: 2, 4
- Tryptophan metabolism: 2, 4
- Sulfur metabolism: 2, 1
- Glycine, serine and threonine metabolism: 2, 1
- Other Amino Acid Metabolism: 2, 2
- Secondary transporters: 2, 0
- Nucleotide Metabolism: 2, 2
- cyanophycin metabolism: 2, 2
- Polyprenyl Metabolism: 2, 1
- Glyoxylate Metabolism: 2, 4
- Glutathione metabolism: 2, 3
- Starch and sucrose metabolism: 2, 2
- Photosynthesis: 2, 4
- Biomass and maintenance functions: 2, 4
- Gluconeogenesis: 2, 2
- Phenylalanine metabolism: 2, 1
- Respiration: 2, 2
- Pentose and glucuronate interconversions: 2, 1
- Glycogen and sucrose metabolism: 2, 2
- Carbohydrate Metabolism: 1, 1
- Thiamine metabolism: 1, 1
- IMP Biosynthesis: 1, 2
- Stickland Reaction: 1, 0
- Redox Metabolism: 1, 2
- Ubiquinone Biosynthesis: 1, 1
- beta-Alanine metabolism: 1, 0
- Urea cycle/amino group metabolism: 1, 1
- Alternate Carbon and Nitrogen source, Amines and Polyamines Metabolism: 1, 1
- Putative Transporters: 1, 0
- Folate biosynthesis: 1, 1
- Methane metabolism: 1, 2
- Membrane Metabolism: 1, 0
- Hydrogen production: 1, 5
- Anaplerotic Pathway: 1, 0
- Inositol phosphate metabolism: 1, 2
- 1 2 Propanediol Catabolism: 1, 0
- Nicotinate and nicotinamide metabolism: 1, 1
- Purine metabolism: 1, 1
- Photorespiration/Glyoxylate Degredation: 1, 1
- Aromatic Acid Breakdown: 1, 1
- TCA cycle: 1, 2
- Calvin cycle/Pentose phosphate pathway: 1, 1
- Vitamin B6 metabolism: 1, 3
- Pyridoxine Metabolism: 1, 1
- Carbon fixation: 1, 2
- Nucleotides: 1, 1
- Cofactor Metabolism: 1, 1
- Sulfur Cysteine and methionine metabolism: 1, 1
- Cofactor and Prosthetic Group Metabolism: 1, 4
- Aminosugar metabolism: 1, 1
- UREA CYCLE: 1, 7
- Transport, ABC system: 1, 5

Biomass reaction Biomass reaction: 0.000215957 10-Formyltetrahydrofolate + 0.497466 L-Alanine + 0.000215957 S-Adenosyl-L-methionine + 0.286451 L-Arginine + 0.233442 L-Asparagine + 0.233442 L-Aspartate + 52.4155 ATP + 0.00504062 Calcium + 0.00504062 Chloride + 0.000557809 Coenzyme A + 9.68419e-05 Co2+ + 0.129292 CTP + 0.000686609 Cu2+ + 0.0886878 L-Cysteine + 0.0253397 DATP + 0.0261638 DCTP + 0.0261638 DGTP + 0.0253397 DTTP + 0.000215957 Flavin adenine dinucleotide oxidized + 0.00650293 Fe2+ + 0.00756142 Fe3+ + 0.254849 L-Glutamine + 0.254849 L-Glutamate + 0.59329 Glycine + 0.208303 GTP + 47.0666 H2O + 0.0917461 L-Histidine + 0.281354 L-Isoleucine + 0.189029 Potassium + 0.436303 L-Leucine + 0.332324 L-Lysine + 0.148832 L-Methionine + 0.00840103 Magnesium + 0.000215957 5,10-Methylenetetrahydrofolate + 0.000669178 Mn2+ + 9.68419e-05 Menaquinol 8 + 0.00177318 Nicotinamide adenine dinucleotide + 0.000432883 Nicotinamide adenine dinucleotide phosphate + 0.179414 L-Phenylalanine + 0.214074 L-Proline + 0.000215957 Pyridoxal 5'-phosphate + 0.000215957 Riboflavin + 0.208977 L-Serine + 0.004201 Sulfate + 0.000215957 5,6,7,8-Tetrahydrofolate + 0.000215957 Thiamine diphosphate + 0.245675 L-Threonine + 0.0550478 L-Tryptophan + 0.133541 L-Tyrosine + 0.0968419 Undecaprenyl-diphospho-N-acetylmuramoyl-(N-acetylglucosamine)-L-ala-D-glu-meso-2,6-diaminopimeloyl-D-ala-D-ala + 0.139553 UTP + 0.409798 L-Valine + 0.000330231 Zinc => 52.2462 ADP + 52.2462 H+ + 52.242 Phosphate + 0.749462 Diphosphate